Valine, leucine and isoleucine degradation in Bacillus circulans NBRC 13626
Subsystem of EMBL GEMs Bacillus circulans NBRC 13626, a genome-scale metabolic model of Bacillus circulans NBRC 13626. It holds 7 reactions and 5 genes.
The model file names no subsystems; reactions are grouped by the subsystem or pathway that their identifiers have in BiGG, VMH, KEGG or MetaCyc, so a group may be only a fragment of its pathway.

reaction | equation | compartment | EC | gene rule | PMID
ECOAH12: 3-hydroxyacyl-CoA dehydratase (3-hydroxyisobutyryl-CoA) (mitochondria) | H2O + 2-Methylprop-2-enoyl-CoA → (S)-3-Hydroxyisobutyryl-CoA | cytosol | 4.2.1.17 | - | -
ECOAH9ir: 2 Methylprop 2 enoyl CoA  2 Methylbut 2 enoyl CoA | H2O + Trans-2-Methylbut-2-enoyl-CoA ⇌ (S)-3-Hydroxy-2-methylbutyryl-CoA | cytosol | 4.2.1.17 | - | -
HACD9: 3 hydroxyacyl CoA dehydrogenase  2 Methylacetoacetyl CoA | NAD+ + (S)-3-Hydroxy-2-methylbutyryl-CoA ⇌ H+ + NADH + 2-Methyl-3-acetoacetyl-CoA | cytosol | 1.1.1.35 | FOC77_RS20115 | -
MACCOAT: 2-Methylacetyl-CoA thiolase | CoA + 2-Methyl-3-acetoacetyl-CoA → Acetyl-CoA + Propanoyl-CoA | cytosol | 2.3.1.9 | - | -
OIVD1r: 2-oxoisovalerate dehydrogenase (acylating; 4-methyl-2-oxopentaoate) | 4-Methyl-2-oxopentanoate + CoA + NAD+ → CO2 + NADH + Isovaleryl-CoA | cytosol | 1.2.1.25 | FOC77_RS16535 and lpdA and FOC77_RS16540 and FOC77_RS16530 | -
OIVD2: 2-oxoisovalerate dehydrogenase (acylating; 3-methyl-2-oxobutanoate) | 3-Methyl-2-oxobutanoate + CoA + NAD+ → CO2 + NADH + Isobutyryl-CoA | cytosol | 1.2.1.25 | FOC77_RS16535 and lpdA and FOC77_RS16540 and FOC77_RS16530 | -
OIVD3: 2-oxoisovalerate dehydrogenase (acylating; 3-methyl-2-oxopentanoate) | (S)-3-Methyl-2-oxopentanoate + CoA + NAD+ → CO2 + NADH + 2-Methylbutanoyl-CoA | cytosol | 1.2.1.25 | FOC77_RS16535 and lpdA and FOC77_RS16540 and FOC77_RS16530 | -